# Chromatin organisation > histone chaperone activities > histone chaperone (NRP)

Organism: Lupinus albus
Source: MapMan bin assignment (PLAZA 5.0)

Genes assigned to this bin (4):
Lalb_Chr08g0235791, Lalb_Chr13g0303281, Lalb_Chr07g0177991, Lalb_Chr23g0273831

Identifier: 12.2.7
Parent bin: Chromatin organisation > histone chaperone activities
